Corynebacterium-Pseudopelargi (paromita98/RECONSTRUCTION-OF-GENOME-SCALE-METABOLIC-MODEL): pentachlorophenol degradation
Organism: Corynebacterium pseudopelargi
4 reactions and 6 genes.

1. 3-oxoadipate:NAD+ oxidoreductase (rxn02141_c0), EC 1.3.1.32
   H+ + NADH + Maleylacetate -> NAD + 3-Oxoadipate  (cytosol)
   Genes: NZ_CP033898_1_149872_148388 or NZ_CP033898_1_1668525_1667101 or NZ_CP033898_1_1733882_1732407 or NZ_CP033898_1_1740717_1742171 or NZ_CP033898_1_743720_742254

2. 3-oxoadipate:NADP+ oxidoreductase (rxn02142_c0), EC 1.3.1.32
   H+ + NADPH + Maleylacetate -> NADP + 3-Oxoadipate  (cytosol)
   Genes: NZ_CP033898_1_149872_148388 or NZ_CP033898_1_1668525_1667101 or NZ_CP033898_1_1733882_1732407 or NZ_CP033898_1_1740717_1742171 or NZ_CP033898_1_743720_742254

3. rxn03702 (rxn03702_c0), EC 1.8.5.7
   2 GSH + Tetrachlorohydroquinone <-> H+ + Oxidized glutathione + Cl- + 2,3,6-Trichlorohydroquinone  (cytosol)
   Genes: NZ_CP033898_1_1393551_1394486

4. maleylacetate reductase (rxn16086_c0), EC 1.3.1.32
   H+ + NADH + 5-Methylmaleylacetate -> NAD + 2-Methyl-3-oxoadipate  (cytosol)
   Genes: NZ_CP033898_1_149872_148388 or NZ_CP033898_1_1668525_1667101 or NZ_CP033898_1_1733882_1732407 or NZ_CP033898_1_1740717_1742171 or NZ_CP033898_1_743720_742254

Genes: NZ_CP033898_1_149872_148388, NZ_CP033898_1_1668525_1667101, NZ_CP033898_1_1733882_1732407, NZ_CP033898_1_1740717_1742171, NZ_CP033898_1_743720_742254, NZ_CP033898_1_1393551_1394486